# Cell wall organisation > lignin > monolignol conjugation and polymerization > p-coumaroyl-CoA:monolignol transferase (PMT)

Organism: Lactuca sativa
Source: MapMan bin assignment (PLAZA 5.0)

Genes assigned to this bin (1):
- Lsat_1_v5_gn_9_6821

Identifier: 21.6.2.1
Parent bin: Cell wall organisation > lignin > monolignol conjugation and polymerization
